Folate biosynthesis in Nordella HKS 07

Genome GCF_011046735.1 (Alphaproteobacteria); 6 of 9 orthologous groups present.

- FolE, GTP cyclohydrolase I (COG0302; EC 3.5.4.16): G5V57_RS09635 (WP_165167287.1, 207 aa), G5V57_RS30110 (WP_165172305.1, 209 aa)
- FolB, Dihydroneopterin aldolase (COG1539; EC 4.1.2.25): G5V57_RS01270 (WP_165165832.1, 134 aa)
- FolK, 7,8-dihydro-6-hydroxymethylpterin-pyrophosphokinase (COG0801; EC 2.7.6.3): G5V57_RS27275 (WP_165171287.1, 169 aa)
- FolP, Dihydropteroate synthase (COG0294; EC 2.5.1.15): G5V57_RS03325 (WP_165166182.1, 350 aa)
- FolC, Folylpolyglutamate synthase/Dihydrofolate synthase (COG0285; EC 6.3.2.12;EC 6.3.2.17): G5V57_RS13755 (WP_165168048.1, 446 aa)
- FolA, Dihydrofolate reductase (COG0262; EC 1.5.1.3): G5V57_RS29815 (WP_165172200.1, 215 aa), G5V57_RS31815 (WP_165172922.1, 168 aa)
Not found in this genome: FolE2 (COG1469), NIF3 (COG0327), PhoA (COG1785)
